D-ribose degradation in Paenibacillus protaetiae

Class: Carbohydrate metabolism. Proteins placed by automatic annotation (unreviewed entries).

Sub-pathway: D-ribose 5-phosphate from beta-D-ribopyranose
Step 2 of 2: ribokinase (EC 2.7.1.15). Genes: rbsK (ET464_00705, A0A4P6ERH2)
  D-ribose + ATP = D-ribose 5-phosphate + ADP + H(+) [RHEA:13697]
